# Pentose and glucuronate interconversions - Sciurus vulgaris (Eurasian red squirrel)
KEGG pathway svul00040
Organism: Sciurus vulgaris (Eurasian red squirrel)
Projected from a reference pathway through KEGG orthologs, so not all of it need apply to this organism.
Only part of this genome's gene assignments is listed here.
Class: Metabolism > Carbohydrate metabolism

## Reactions
  UDP-glucose <=> UDP-glucuronate. UDP-glucose + H2O + 2 NAD+ <=> UDP-glucuronate + 2 NADH + 2 H+ (R00286, EC 1.1.1.22). Catalysed by UDPglucose 6-dehydrogenase: UGDH (306669047).
  D-Glucuronate <=> L-Gulonate. L-Gulonate + NADP+ <=> D-Glucuronate + NADPH + H+ (R01481, EC 1.1.1.2). Catalysed by alcohol dehydrogenase (NADP+): AKR1A1 (306647271).
  D-Xylulose <=> D-Xylulose 5-phosphate. ATP + D-Xylulose <=> ADP + D-Xylulose 5-phosphate (R01639, EC 2.7.1.17). Catalysed by xylulokinase: XYLB (306646859).
  Xylitol <=> D-Xylose. Xylitol + NADP+ <=> D-Xylose + NADPH + H+ (R01431, EC 1.1.1.21). Catalysed by aldehyde reductase: ACX6B4_003739 (306641307), AKR1B1 (306667517), AKR1B10 (306667518).
  D-Ribulose <=> D-Ribulose 5-phosphate. ATP + D-Ribulose <=> ADP + D-Ribulose 5-phosphate (R01526, EC 2.7.1.47). Catalysed by D-ribulokinase: FGGY (306640027).
  L-Arabitol <=> L-Arabinose. L-Arabitol + NAD+ <=> L-Arabinose + NADH + H+ (R01758, EC 1.1.1.21). Catalysed by aldehyde reductase: ACX6B4_003739, AKR1B1, AKR1B10.
  L-Arabitol <=> L-Arabinose. L-Arabitol + NADP+ <=> L-Arabinose + NADPH + H+ (R01759, EC 1.1.1.21). Catalysed by aldehyde reductase: ACX6B4_003739, AKR1B1, AKR1B10.
